IMP biosynthesis via salvage pathway in Bifidobacterium commune

Class: Purine metabolism. Proteins placed by automatic annotation (unreviewed entries).

Sub-pathway: IMP from hypoxanthine
Step 1 of 1: hypoxanthine phosphoribosyltransferase (EC 2.4.2.8). Genes: GA0061077_0719 (A0A1C4H3R7)
  GMP + diphosphate = guanine + 5-phospho-alpha-D-ribose 1-diphosphate [RHEA:25424]
  IMP + diphosphate = hypoxanthine + 5-phospho-alpha-D-ribose 1-diphosphate [RHEA:17973]
